EMBL GEMs Chryseobacterium vrystaatense LMG 22846: Murein Biosynthesis
Organism: Chryseobacterium vrystaatense LMG 22846
10 reactions and 6 genes.
The model file names no subsystems; reactions are grouped by the subsystem or pathway that their identifiers have in BiGG, VMH, KEGG or MetaCyc, so a group may be only a fragment of its pathway.

1. Murein D,D-carboxypeptidase (murein5p3p) (periplasm), EC 3.4.16.4
   H2O + Two linked disacharide pentapeptide and tripeptide murein units (uncrosslinked, middle of chain) -> D-Alanine + Two linked disacharide tetrapeptide and tripeptide murein units (uncrosslinked, middle of chain)  (periplasm)
   Genes: WP_034748740.1 or WP_051890080.1

2. Murein polymerizing transglycosylase
   2 Undecaprenyl-diphospho-N-acetylmuramoyl-(N-acetylglucosamine)-L-ala-D-glu-meso-2,6-diaminopimeloyl-D-ala-D-ala [cytosol] -> 2 H+ [cytosol] + 2 Undecaprenyl diphosphate [cytosol] + Two linked disacharide pentapeptide murein units (uncrosslinked, middle of chain) [periplasm]
   Genes: WP_034739332.1 or WP_034739906.1 or WP_034747093.1

3. Murein crosslinking transpeptidase 1A:(A2pm->D-ala) (periplasm)
   Two linked disacharide pentapeptide murein units (uncrosslinked, middle of chain) -> D-Alanine + Two disacharide linked murein units, pentapeptide crosslinked tetrapeptide (A2pm->D-ala) (middle of chain)  (periplasm)
   Genes: WP_034739332.1 or WP_051889857.1

4. Murein D,D-carboxypeptidase (murein5px4p) (periplasm), EC 3.4.16.4
   H2O + Two disacharide linked murein units, pentapeptide crosslinked tetrapeptide (A2pm->D-ala) (middle of chain) -> D-Alanine + Two disacharide linked murein units, tetrapeptide corsslinked tetrapeptide (A2pm->D-ala) (middle of chain)  (periplasm)
   Genes: WP_034748740.1 or WP_051890080.1

5. Murein crosslinking transpeptidase 1B:(A2pm->A2pm) (periplasm)
   Two linked disacharide pentapeptide murein units (uncrosslinked, middle of chain) -> D-Alanyl-D-alanine + Two disacharide linked murein units, pentapeptide corsslinked tripeptide (A2pm->A2pm) (middle of chain)  (periplasm)
   Genes: WP_034739332.1 or WP_051889857.1

6. Murein D,D-carboxypeptidase (murein5p5p) (periplasm), EC 3.4.16.4
   H2O + Two linked disacharide pentapeptide murein units (uncrosslinked, middle of chain) -> D-Alanine + Two linked disacharide pentapeptide and tetrapeptide murein units (uncrosslinked, middle of chain)  (periplasm)
   Genes: WP_034748740.1 or WP_051890080.1

7. Murein D,D-carboxypeptidase (murein5p4p) (periplasm), EC 3.4.16.4
   H2O + Two linked disacharide pentapeptide and tetrapeptide murein units (uncrosslinked, middle of chain) -> D-Alanine + Two linked disacharide tetrapeptide murein units (uncrosslinked, middle of chain)  (periplasm)
   Genes: WP_034748740.1 or WP_051890080.1

8. Murein polymerizing transglycosylase 2 (three linked units)
   Undecaprenyl-diphospho-N-acetylmuramoyl-(N-acetylglucosamine)-L-ala-D-glu-meso-2,6-diaminopimeloyl-D-ala-D-ala [cytosol] + Two linked disacharide pentapeptide murein units (uncrosslinked, middle of chain) [periplasm] -> H+ [cytosol] + Undecaprenyl diphosphate [cytosol] + Three linked disacharide pentapeptide murein units (uncrosslinked, middle of chain) [periplasm]
   Genes: WP_034739332.1 or WP_034747093.1

9. Murein crosslinking transpeptidase 1A:(A2pm->D-ala) (periplasm)
   Three linked disacharide pentapeptide murein units (uncrosslinked, middle of chain) -> 2 D-Alanine + Three disacharide linked murein units (pentapeptide crosslinked tetrapeptide (A2pm->D-ala) tetrapeptide corsslinked tetrapeptide (A2pm->D-ala)) (middle of chain)  (periplasm)
   Genes: WP_034739332.1 or WP_051889857.1

10. Murein D,D-carboxypeptidase (murein5px4px4p) (periplasm), EC 3.4.16.4
   H2O + Three disacharide linked murein units (pentapeptide crosslinked tetrapeptide (A2pm->D-ala) tetrapeptide corsslinked tetrapeptide (A2pm->D-ala)) (middle of chain) -> D-Alanine + Three disacharide linked murein units (tetrapeptide crosslinked tetrapeptide (A2pm->D-ala) & tetrapeptide corsslinked tetrapeptide (A2pm->D-ala)) (middle of chain)  (periplasm)
   Genes: WP_034748740.1 or WP_051890080.1